Pathway: Phototransduction - fly - Pongo abelii (Sumatran orangutan)
KEGG pathway pon04745
Organism: Pongo abelii (Sumatran orangutan) (Eukaryotes > Animals > Mammals > Primates)
Genes are placed on KEGG's reference pathway by orthology. The organism may not use every step.
Class: Organismal Systems > Sensory system

Interactions and regulation (reference wiring, genes placed by orthology):
CALM1 group (CALM1, CALM3, CALM2, CALML5, CALML3, CALML6, CALML4, 100455662 [CALM], 103892390 [CALM]) binds MYO3B/MYO3A.
MYO3B/MYO3A binds ACTB/ACTG1.
GNAQ/GNG13/129052407 [GNAQ] activates PLCB1 group (PLCB1, PLCB2, PLCB3, PLCB4).
PLCB1 group activates Diacylglycerol and D-myo-Inositol 1,4,5-trisphosphate.
Diacylglycerol activates PRKCA.
PRKCA activates TRPC4 by phosphorylation.
D-myo-Inositol 1,4,5-trisphosphate activates ITPR1.
Arachidonate activates TRPC4.
Calcium cation activates PRKCA.
Calcium cation binds CALM1 group.
Calcium cation acts indirectly on TRPC4.

Genes:
GRK3 (100454669): G protein-coupled receptor kinase 3 isoform X1 [K00910; EC 2.7.11.15]
GRK2 (100461893): beta-adrenergic receptor kinase 1 [K00910; EC 2.7.11.15]
CALM1 (100172680): calmodulin-1 [K02183]
CALM3 (100172890): calmodulin [K02183]
CALM2 (100173214): calmodulin-2 [K02183]
CALML5 (100436432): calmodulin-like protein 5 [K02183]
CALML3 (100436811): calmodulin-like protein 3 [K02183]
CALML6 (100444426): calmodulin-like protein 6 isoform X1 [K02183]
CALML4 (100451658): calmodulin-like protein 4 isoform X1 [K02183]
100455662: calmodulin-alpha-like [K02183]
103892390: calmodulin-like [K02183]
PRKCA (100434355): protein kinase C alpha type isoform X2 [K02677; EC 2.7.11.13]
CAMK2A (100172212): calcium/calmodulin-dependent protein kinase type II subunit alpha [K04515; EC 2.7.11.17]
CAMK2B (100433531): calcium/calmodulin-dependent protein kinase type II subunit beta isoform X8 [K04515; EC 2.7.11.17]
CAMK2D (100436747): calcium/calmodulin-dependent protein kinase type II subunit delta isoform X8 [K04515; EC 2.7.11.17]
CAMK2G (100462386): calcium/calmodulin-dependent protein kinase type II subunit gamma isoform X2 [K04515; EC 2.7.11.17]
GNG13 (112129369): guanine nucleotide-binding protein G(I)/G(S)/G(O) subunit gamma-13 [K04547]
GNAQ (100458686): guanine nucleotide-binding protein G(q) subunit alpha isoform X1 [K04634]
129052407: guanine nucleotide-binding protein G(q) subunit alpha [K04634]
ITPR1 (100445922): inositol 1,4,5-trisphosphate receptor type 1 isoform X1 [K04958]
TRPC4 (100453863): transient receptor potential cation channel subfamily C member 4 [K04967]
ACTB (100173832): actin, cytoplasmic 1 [K05692]
ACTG1 (100441387): actin, cytoplasmic 2 isoform X2 [K05692]
PLCB1 (100434502): 1-phosphatidylinositol 4,5-bisphosphate phosphodiesterase beta-1 isoform X1 [K05858; EC 3.1.4.11]
PLCB2 (100458716): 1-phosphatidylinositol 4,5-bisphosphate phosphodiesterase beta-2 isoform X1 [K05858; EC 3.1.4.11]
PLCB3 (100460060): 1-phosphatidylinositol 4,5-bisphosphate phosphodiesterase beta-3 [K05858; EC 3.1.4.11]
PLCB4 (100461961): 1-phosphatidylinositol 4,5-bisphosphate phosphodiesterase beta-4 isoform X5 [K05858; EC 3.1.4.11]
MYO3B (100432201): myosin-IIIb isoform X1 [K08834; EC 2.7.11.1]
MYO3A (100439249): myosin-IIIa [K08834; EC 2.7.11.1]
DAGLA (100437303): sn1-specific diacylglycerol lipase alpha [K13806; EC 3.1.1.116]
DAGLB (100444000): sn1-specific diacylglycerol lipase beta isoform X1 [K13806; EC 3.1.1.116]
PPEF1 (100449263): serine/threonine-protein phosphatase with EF-hands 1 isoform X1 [K13807; EC 3.1.3.16]
PPEF2 (100450453): serine/threonine-protein phosphatase with EF-hands 2 [K13807; EC 3.1.3.16]
